# Base excision repair - Paraburkholderia largidicola
KEGG pathway plad03410
Organism: Paraburkholderia largidicola (Prokaryotes > Bacteria > Betaproteobacteria > Paraburkholderia)
Genes are placed on KEGG's reference pathway by orthology. The organism may not use every step.
Only part of this genome's gene assignments is listed here.
Class: Genetic Information Processing > Replication and repair

Genes:
ligA (PPGU16_12660): (GenBank) DNA ligase [K01972; EC 6.5.1.2]
polA (PPGU16_51610): (GenBank) DNA polymerase I [K02335; EC 2.7.7.7]
mutY (PPGU16_03530): A/G-specific adenine glycosylase [K03575; EC 3.2.2.31]
ung (PPGU16_28490): uracil-DNA glycosylase [K03648; EC 3.2.2.27]
recJ (PPGU16_11570): single-stranded-DNA-specific exonuclease [K07462; EC 3.1.-.-]
mutM (PPGU16_03520): formamidopyrimidine-DNA glycosylase [K10563; EC 3.2.2.23, 4.2.99.18]
nth (PPGU16_22940): endonuclease III [K10773; EC 3.2.2.-, 4.2.99.18]
